Organism: Homo sapiens
Modification: phosphorylation
Evidence: text mining, prediction, high-throughput screens or automatic expansion of pathway diagrams; not curated as such by hand; the effect may be indirect

Proteins and sites reported downstream:
1. BAX: Ser184 [REACH, Sparser; PMID 33531986]

Upstream protein: COL11A1
Protein name: Collagen alpha-1(XI) chain